Flp/Tad pili in Dolichospermum flos-aquae CCAP 1403 13F

Genome GCF_012516395.1 (Cyanobacteriota); 1 of 12 orthologous groups present.

- TadD, Flp/Tad pilus assembly pilotin TadD, contains TPR repeats (COG5010): HGD76_RS03705 (WP_168694998.1, 421 aa), HGD76_RS06180 (WP_015079129.1, 210 aa), HGD76_RS09415 (WP_210967757.1, 527 aa), HGD76_RS12710 (WP_168696009.1, 961 aa), HGD76_RS15590 (WP_168696327.1, 213 aa), HGD76_RS15985 (WP_168696365.1, 350 aa), HGD76_RS18940 (WP_168696686.1, 141 aa), HGD76_RS20565 (WP_168696870.1, 546 aa), HGD76_RS23180 (WP_168697162.1, 280 aa), HGD76_RS23240 (WP_015079963.1, 236 aa)
Not found in this genome: CpaA (COG4960), CpaB (COG3745), CpaC (COG4964), CpaE (COG4963), CpaF (COG4962), Flp (COG3847), RcpB (COG6008), TadB (COG4965), TadC (COG2064), TadE (COG4961), TadF (COG6007)
